Lactobacillus sunkii strain CG_D (Tjmoutinho/Lactobacillus): Glycerolipid metabolism
Organism: Lentilactobacillus sunkii
4 reactions and 11 genes.
The model file names no subsystems; reactions are grouped by the subsystem or pathway that their identifiers have in BiGG, VMH, KEGG or MetaCyc, so a group may be only a fragment of its pathway.

1. glycerol:NAD+ 2-oxidoreductase, EC 1.1.1.6
   NAD + Glycerol <-> NADH + H+ + Glycerone  (cytosol)
   Genes: (481719_._3_._peg_._133 or 481719_._3_._peg_._833) or (481719_._3_._peg_._133 or 481719_._3_._peg_._833)

2. ATP:glycerol 3-phosphotransferase, EC 2.7.1.30
   ATP + Glycerol <-> ADP + H+ + Glycerol-3-phosphate  (cytosol)
   Genes: 481719_._3_._peg_._2063 or 481719_._3_._peg_._277

3. Glycerol:NAD+ oxidoreductase, EC 1.1.1.-, 1.1.1.1, 1.1.1.21
   NAD + Glycerol <-> NADH + H+ + D-Glyceraldehyde  (cytosol)
   Genes: 481719_._3_._peg_._1124 or 481719_._3_._peg_._1125 or 481719_._3_._peg_._1457 or 481719_._3_._peg_._1599 or 481719_._3_._peg_._582 or 481719_._3_._peg_._904

4. propane-1,3-diol:NAD+ 1-oxidoreductase, EC 1.1.1.202
   NAD + 1,3-Propanediol <-> NADH + H+ + 3-Hydroxypropanal  (cytosol)
   Genes: 481719_._3_._peg_._2420 or 481719_._3_._peg_._2420

Genes: 481719_._3_._peg_._133, 481719_._3_._peg_._833, 481719_._3_._peg_._2063, 481719_._3_._peg_._277, 481719_._3_._peg_._1124, 481719_._3_._peg_._1125, 481719_._3_._peg_._1457, 481719_._3_._peg_._1599, 481719_._3_._peg_._582, 481719_._3_._peg_._904, 481719_._3_._peg_._2420